Organism: Kribbella shirazensis. Proteins placed by automatic annotation (unreviewed entries).

Member: cytochrome-c oxidase (EC 7.1.1.9). Genes: BJY22_006284 (A0A7X5VG51), BJY22_005467 (A0A7X6A395)
  4 Fe(II)-[cytochrome c] + O2 + 8 H(+)(in) = 4 Fe(III)-[cytochrome c] + 2 H2O + 4 H(+)(out) [RHEA:11436]

Pathway: oxidative phosphorylation (energy metabolism) in Kribbella shirazensis.
